A KEGG organism pathway
Organism: Salinispira pacifica (Prokaryotes > Bacteria > Spirochaetota > Salinispira)
The steps and any description are KEGG's general ones. This genome's genes are matched to them by orthology.

Reactions
* (3S,6R)-6-Isopropenyl-3-methyl-2-oxo-oxepanone => (5R)-6-Hydroxy-5-isopropenyl-2-methylhexanoate. (3S,6R)-6-Isopropenyl-3-methyl-2-oxo-oxepanone + H2O <=> (5R)-6-Hydroxy-5-isopropenyl-2-methylhexanoate (R06391, EC 3.1.1.83). Catalysed by epsilon-lactone hydrolase: L21SP2_3238.
* (4R,7R)-4-Isopropenyl-7-methyl-2-oxo-oxepanone => (3R)-6-Hydroxy-3-isopropenyl-heptanoate. (4R,7R)-4-Isopropenyl-7-methyl-2-oxo-oxepanone + H2O <=> (3R)-6-Hydroxy-3-isopropenyl-heptanoate (R06390, EC 3.1.1.83). Catalysed by epsilon-lactone hydrolase: L21SP2_3238.
* Perillyl aldehyde => Perillic acid. Perillyl aldehyde + H2O + NAD+ <=> Perillic acid + NADH + H+ (R06366, EC 1.2.1.3). Catalysed by aldehyde dehydrogenase (NAD+): L21SP2_3032.
* (3S,6S)-6-Isopropenyl-3-methyl-2-oxo-oxepanone => (5S)-6-Hydroxy-5-isopropenyl-2-methylhexanoate. (3S,6S)-6-Isopropenyl-3-methyl-2-oxo-oxepanone + H2O <=> (5S)-6-Hydroxy-5-isopropenyl-2-methylhexanoate (R06393, EC 3.1.1.83). Catalysed by epsilon-lactone hydrolase: L21SP2_3238.
* (4S,7R)-4-Isopropenyl-7-methyl-2-oxo-oxepanone => (3S)-6-Hydroxy-3-isopropenyl-heptanoate. (4S,7R)-4-Isopropenyl-7-methyl-2-oxo-oxepanone + H2O <=> (3S)-6-Hydroxy-3-isopropenyl-heptanoate (R06392, EC 3.1.1.83). Catalysed by epsilon-lactone hydrolase: L21SP2_3238.

The pathway described above: Limonene and pinene degradation - Salinispira pacifica
KEGG pathway slr00903
Class: Metabolism > Metabolism of terpenoids and polyketides
